EMBL GEMs Hippea jasoniae Mar08 272r: Transport, Outer Membrane
Organism: Hippea jasoniae Mar08 272r
14 reactions and 4 genes.
The model file names no subsystems; reactions are grouped by the subsystem or pathway that their identifiers have in BiGG, VMH, KEGG or MetaCyc, so a group may be only a fragment of its pathway.

1. 4-hydroxybenzaldehyde transport via diffusion (extracellular to periplasm) (4HBALDtex)
   4-Hydroxybenzaldehyde [extracellular space] <-> 4-Hydroxybenzaldehyde [periplasm]
   Genes: WP_035587738.1 or WP_051904519.1

2. Benzaldehyde transport via diffusion (Extra-organism to periplasm) (BZALtex)
   Benzaldehyde [periplasm] <-> Benzaldehyde [extracellular space]
   Genes: WP_035587738.1 or WP_051904519.1

3. Fatty acid (dodecanoate) transport via facilitated irreversible diffusion (extracellular to periplasm) (DDCAtexi)
   Dodecanoate (n-C12:0) [extracellular space] -> Dodecanoate (n-C12:0) [periplasm]
   Genes: WP_035589502.1

4. Fe-enterobactin transport via ton system (extracellular) (FEENTERtonex)
   Fe-enterobactin [extracellular space] + H+ [periplasm] -> H+ [cytosol] + Fe-enterobactin [periplasm]

5. Guanine transport via diffusion (extracellular to periplasm) (GUAtex)
   Guanine [extracellular space] <-> Guanine [periplasm]
   Genes: WP_035587738.1 or WP_051904519.1

6. Hexadecanoate transport via facilitated irreversible diffusion (extracellular to periplasm) (HDCAtexi)
   Hexadecanoate (n-C16:0) [extracellular space] -> Hexadecanoate (n-C16:0) [periplasm]
   Genes: WP_035589502.1

7. Hexadecenoate transport via facilitated irreversible diffusion (extracellular to periplasm) (HDCEAtexi)
   Hexadecenoate (n-C16:1) [extracellular space] -> Hexadecenoate (n-C16:1) [periplasm]
   Genes: WP_035589502.1

8. KDO(2)-lipid IV A transport via vector (periplasm to extracellular) (K2L4Atex)
   KDO(2)-lipid IV(A) [periplasm] -> KDO(2)-lipid IV(A) [extracellular space]

9. Octadecanoate transport via facilitated irreversible diffusion (extracellular to periplasm) (OCDCAtexi)
   Octadecanoate (n-C18:0) [extracellular space] -> Octadecanoate (n-C18:0) [periplasm]
   Genes: WP_035589502.1

10. Octadecenoate (n-C18:1) transport via facilitated irreversible diffusion (extracellular to periplasm) (OCDCEAtexi)
   Octadecenoate (n-C18:1) [extracellular space] -> Octadecenoate (n-C18:1) [periplasm]
   Genes: WP_035589502.1

11. Protoheme transport irreversible out via diffusion (periplasm to extracellular) (PHEMEtiex)
   Protoheme [periplasm] -> Protoheme [extracellular space]

12. Toluene  outer membrane porin transport (TOLtex)
   Toluene [extracellular space] <-> Toluene [periplasm]
   Genes: WP_035586785.1 or WP_035587738.1 or WP_051904519.1

13. Tetradecanoate transport via facilitated irreversible diffusion (extracellular to periplasm) (TTDCAtexi)
   Tetradecanoate (n-C14:0) [extracellular space] -> Tetradecanoate (n-C14:0) [periplasm]
   Genes: WP_035589502.1

14. Tetradecenoate transport via facilitated irreversible diffusion (extracellular to periplasm) (TTDCEAtexi)
   Tetradecenoate (n-C14:1) [extracellular space] -> Tetradecenoate (n-C14:1) [periplasm]
   Genes: WP_035589502.1

Genes: WP_035587738.1, WP_051904519.1, WP_035589502.1, WP_035586785.1